Arginine biosynthesis in Poriferisphaera corsica KS4

Genome GCF_007747445.1 (Planctomycetota); 12 of 12 orthologous groups present.

- ArgA, N-acetylglutamate synthase (COG1246; EC 2.3.1.1): KS4_RS04700 (WP_145075317.1, 200 aa), KS4_RS09490 (WP_145077383.1, 290 aa), KS4_RS12850 (WP_145078787.1, 166 aa)
- ArgJ, Glutamate N-acetyltransferase (ornithine transacetylase) (COG1364; EC 2.3.1.1;EC 2.3.1.35): KS4_RS10765 (WP_145077846.1, 412 aa)
- ArgB, N-acetylglutamate kinase (COG0548; EC 2.7.2.8): KS4_RS06440 (WP_145076250.1, 295 aa)
- ArgC, N-acetyl-gamma-glutamylphosphate reductase (COG0002; EC 1.2.1.38): KS4_RS13270 (WP_145078997.1, 347 aa)
- ArgD, Acetylornithine aminotransferase (COG0160; EC 2.6.1.11): KS4_RS16570 (WP_145080824.1, 469 aa)
- ArgD, Acetylornithine aminotransferase (COG4992; EC 2.6.1.11;EC 2.6.1.17): KS4_RS02845 (WP_145074357.1, 443 aa), KS4_RS12565 (WP_145078622.1, 474 aa)
- ArgE, Acetylornithine deacetylase (COG0624; EC 3.5.1.16): KS4_RS02210 (WP_145074012.1, 463 aa), KS4_RS09795 (WP_145077493.1, 388 aa), KS4_RS16565 (WP_145080821.1, 406 aa)
- CarA, Carbamoylphosphate synthase small subunit (COG0505; EC 6.3.5.5): KS4_RS10125 (WP_145077613.1, 415 aa)
- CarB, Carbamoylphosphate synthase large subunit (COG0458; EC 6.3.5.5): KS4_RS03695 (WP_145074798.1, 1149 aa)
- ArgF, Ornithine carbamoyltransferase (COG0078; EC 2.1.3.3): KS4_RS06445 (WP_145076253.1, 307 aa)
- ArgG, Argininosuccinate synthase (COG0137; EC 6.3.4.5): KS4_RS15145 (WP_145080037.1, 411 aa)
- ArgH, Argininosuccinate lyase (COG0165; EC 4.3.2.1): KS4_RS14895 (WP_145079885.1, 482 aa)
